A KEGG organism pathway
Organism: Candidatus Vallotiella hemipterorum (Prokaryotes > Bacteria > Betaproteobacteria > Vallotiella)
Projected from a reference pathway through KEGG orthologs, so not all of it need apply to this organism.

Genes
nth (MYVALT_F_01480): Endonuclease III [K10773; EC 3.2.2.-, 4.2.99.18]
ung (MYVALT_E_00660): Uracil-DNA glycosylase [K03648; EC 3.2.2.27]
mutY (MYVALT_G_01140): A/G-specific adenine glycosylase [K03575; EC 3.2.2.31]
exoA (MYVALT_G_00550): Exodeoxyribonuclease [K01142; EC 3.1.11.2]
polA (MYVALT_C_00200): DNA polymerase I [K02335; EC 2.7.7.7]
recJ (MYVALT_F_02420): Single-stranded-DNA-specific exonuclease RecJ [K07462; EC 3.1.-.-]
ligA (MYVALT_F_03200): DNA ligase [K01972; EC 6.5.1.2]

The pathway described above: Base excision repair - Candidatus Vallotiella hemipterorum
KEGG pathway vtr03410
Class: Genetic Information Processing > Replication and repair
